# Protein modification > targeting peptide maturation > mitochondrion > IMP inner mitochondrial membrane signal peptidase heterodimer > component IMP1

Organism: Brassica napus
Source: MapMan bin assignment (PLAZA 5.0)

Genes assigned to this bin (7):
- A03p04860
- C09p65780
- A10p31280
- C03p05590
- A10p26620
- C07p15620
- C09p71920

Identifier: 18.11.2.1.1
Parent bin: Protein modification > targeting peptide maturation > mitochondrion > IMP inner mitochondrial membrane signal peptidase heterodimer
